# Carbohydrate metabolism > nucleotide sugar biosynthesis > UDP-D-glucuronic acid biosynthesis > myo-inositol oxidation pathway (MIOP)

Organism: Oryza sativa Kitaake
Source: MapMan bin assignment (PLAZA 5.0)

Carbohydrate metabolism > nucleotide sugar biosynthesis > UDP-D-glucuronic acid biosynthesis > myo-inositol oxidation pathway (MIOP) > myo-inositol oxygenase (1):
OsKitaake06g187303

Carbohydrate metabolism > nucleotide sugar biosynthesis > UDP-D-glucuronic acid biosynthesis > myo-inositol oxidation pathway (MIOP) > D-glucuronic acid kinase (1):
- OsKitaake11g074800

Carbohydrate metabolism > nucleotide sugar biosynthesis > UDP-D-glucuronic acid biosynthesis > myo-inositol oxidation pathway (MIOP) > multifunctional UDP-monosaccharide pyrophosphorylase (1):
- OsKitaake06g270900

Identifier: 3.13.3.2
Parent bin: Carbohydrate metabolism > nucleotide sugar biosynthesis > UDP-D-glucuronic acid biosynthesis
Child terms with annotated genes: Carbohydrate metabolism > nucleotide sugar biosynthesis > UDP-D-glucuronic acid biosynthesis > myo-inositol oxidation pathway (MIOP) > myo-inositol oxygenase (1); Carbohydrate metabolism > nucleotide sugar biosynthesis > UDP-D-glucuronic acid biosynthesis > myo-inositol oxidation pathway (MIOP) > D-glucuronic acid kinase (1); Carbohydrate metabolism > nucleotide sugar biosynthesis > UDP-D-glucuronic acid biosynthesis > myo-inositol oxidation pathway (MIOP) > multifunctional UDP-monosaccharide pyrophosphorylase (1)
